Organism: Trochodendron aralioides
Source: MapMan bin assignment (PLAZA 5.0)

Genes assigned to this bin (3):
- TAR369G0735
- TAR369G0899
- TAR626G0810

MapMan bin: Clade-specific metabolism > Brassicaceae > glucosinolate biosynthesis > benzenic and indolic core structure > phenylalanine N-monooxygenase
Identifier: 30.1.1.6.1
Parent bin: Clade-specific metabolism > Brassicaceae > glucosinolate biosynthesis > benzenic and indolic core structure
